Organism: Canis lupus familiaris

Receptors in cell-cell communication lists:
1. BOC: listed by ConnectomeDB2025; inferred from the human pair; PMID 20519495
2. CDON: listed by ConnectomeDB2025; inferred from the human pair; PMID 20519495
3. GAS1: listed by ConnectomeDB2025; inferred from the human pair; PMID 33028094
4. HHIP: listed by ConnectomeDB2025; inferred from the human pair; PMID 10050855
5. PTCH1: listed by ConnectomeDB2025; inferred from the human pair; PMID 10050855, 9811851
6. PTCH2: listed by ConnectomeDB2025; inferred from the human pair; PMID 9811851

Ligand: DHH